Phytohormone action > cytokinin > perception and signal transduction > B-type ARR response activator
Olea europaea, MapMan bin assignment (PLAZA 5.0)

Identifier: 11.4.2.4
Parent bin: Phytohormone action > cytokinin > perception and signal transduction

Genes assigned to this bin (9):
- Oeu003754.1
- Oeu006434.2
- Oeu009368.2
- Oeu012660.1
- Oeu016476.1
- Oeu030128.1
- Oeu048863.2
- Oeu050471.1
- Oeu058580.1
